One subsystem of EMBL GEMs Chitinophaga pinensis DSM 2588, a genome-scale metabolic model of Chitinophaga pinensis DSM 2588: 6 reactions and 2 genes.
The model file names no subsystems; reactions are grouped by the subsystem or pathway that their identifiers have in BiGG, VMH, KEGG or MetaCyc, so a group may be only a fragment of its pathway.

- 149 H2O + Galactomannan (n=600 repeat units mannose, alpha-1,4 man) -> 150 Galactomannan(n=4 repeat units mannose, alpha-1,4 man) in the extracellular space. Hydrolysis of galactomannan (extracellular), encoded by WP_012793743.1.
- 99 H2O + Galactomannan (n=600 repeat units mannose, alpha-1,4 man) -> 100 Galactomannan(n=6 repeat units mannose, alpha-1,4 man) in the extracellular space. Hydrolysis of galactomannan (extracellular), encoded by WP_012793743.1.
- 124 H2O + Galactomannan (n=600 repeat units mannose, alpha-1,4 man) -> 75 Galactomannan(n=4 repeat units mannose, alpha-1,4 man) + 50 Galactomannan(n=6 repeat units mannose, alpha-1,4 man) in the extracellular space. Hydrolysis of galactomannan (extracellular), encoded by WP_012793743.1.
- H2O + Mannotetraose -> D-Mannose + Mannotriose (beta-1,4) in the cytosol. Mannase, encoded by WP_012794619.1.
- H2O + Mannotriose (beta-1,4) -> D-Mannose + Mannobiose (beta-1,4) in the cytosol. Mannase, encoded by WP_012794619.1.
- H2O + Mannobiose (beta-1,4) -> 2 D-Mannose in the cytosol. Mannase, encoded by WP_012794619.1.

Genes: WP_012793743.1, WP_012794619.1

Subsystem: Mannan Metabolism